A KEGG organism pathway
Organism: Styela clava (leathery sea squirt) (Eukaryotes > Animals > other Chordates > Tunicates)
Derived from the reference map by orthology, which does not show that the pathway is active here.

## Genes
  120333696: ribonuclease H1-like [K03469; EC 3.1.26.4]
  120340719: ribonuclease H1-like [K03469; EC 3.1.26.4]
  120341358: ribonuclease H1-like [K03469; EC 3.1.26.4]
  120346405: replication protein A 70 kDa DNA-binding subunit-like [K07466]
  120332412: proliferating cell nuclear antigen [K04802]
  120347775: LOW QUALITY PROTEIN: DNA replication ATP-dependent helicase/nuclease DNA2-like [K10742; EC 5.6.2.3, 3.1.-.-]
  120329436: LOW QUALITY PROTEIN: flap endonuclease 1-like [K04799; EC 3.1.-.-]
  120332285: DNA ligase 1-like [K10747; EC 6.5.1.1, 6.5.1.6, 6.5.1.7]
  120327663: DNA polymerase alpha catalytic subunit-like [K02320; EC 2.7.7.7]
  120334024: DNA polymerase alpha subunit B-like [K02321]
  120339322: DNA primase small subunit-like [K02684; EC 2.7.7.102]
  120329946: DNA primase large subunit-like [K02685]
  120342368: DNA polymerase delta catalytic subunit-like [K02327; EC 2.7.7.7]
  120338244: DNA polymerase delta subunit 2-like [K02328]
  120329754: DNA polymerase delta subunit 3-like [K03504]
  120348540: DNA polymerase delta subunit 3-like [K03504]
  120342175: DNA polymerase delta subunit 4-like isoform X1 [K03505]
  120345879: DNA polymerase delta subunit 4-like isoform X1 [K03505]
  120345189: DNA polymerase epsilon catalytic subunit A-like [K02324; EC 2.7.7.7]
  120327029: DNA polymerase epsilon subunit 2-like [K02325; EC 2.7.7.7]
  120335391: DNA polymerase epsilon subunit 3-like [K02326; EC 2.7.7.7]
  120345000: DNA polymerase epsilon subunit 4-like [K03506; EC 2.7.7.7]
  120341742: DNA replication licensing factor mcm2-like [K02540; EC 5.6.2.3]
  120346356: DNA replication licensing factor MCM3-like [K02541; EC 5.6.2.3]
  120343980: DNA replication licensing factor mcm4-B-like [K02212; EC 5.6.2.3]
  120331617: DNA replication licensing factor mcm5-A-like [K02209; EC 5.6.2.3]
  120338671: DNA replication licensing factor MCM6-like [K02542; EC 5.6.2.3]
  120327611: DNA replication licensing factor mcm7-like [K02210; EC 5.6.2.3]
  120334879: replication protein A 32 kDa subunit-A-like [K10739]
  120330187: replication protein A 14 kDa subunit-like [K10740]
  120332312: replication factor C subunit 1-like [K10754]
  120334583: LOW QUALITY PROTEIN: replication factor C subunit 2-like [K10755]
  120342454: LOW QUALITY PROTEIN: replication factor C subunit 4-like [K10755]
  120336811: replication factor C subunit 5-like [K10756]
  120345018: replication factor C subunit 3-like [K10756]
  120335358: ribonuclease H2 subunit A-like [K10743; EC 3.1.26.4]
  120330720: ribonuclease H2 subunit B-like [K10744]
  120332378: ribonuclease H2 subunit C-like [K10745]

The pathway described above: DNA replication - Styela clava (leathery sea squirt)
KEGG pathway sclv03030
Class: Genetic Information Processing > Replication and repair

A complex network of interacting proteins and enzymes is required for DNA replication. Generally, DNA replication follows a multistep enzymatic pathway. At the DNA replication fork, a DNA helicase (DnaB or MCM complex) precedes the DNA synthetic machinery and unwinds the duplex parental DNA in cooperation with the SSB or RPA. On the leading strand, replication occurs continuously in a 5 to 3 direction, whereas on the lagging strand, DNA replication occurs discontinuously by synthesis and joining of short Okazaki fragments. In prokaryotes, the leading strand replication apparatus consists of a DNA polymerase (pol III core), a sliding clamp (beta), and a clamp loader (gamma delta complex). The DNA primase (DnaG) is needed to form RNA primers. Normally, during replication of the lagging-strand DNA template, an RNA primer is removed either by an RNase H or by the 5 to 3 exonuclease activity of DNA pol I, and the DNA ligase joins the Okazaki fragments. In eukaryotes, three DNA polymerases (alpha, delta, and epsilon) have been identified. DNA primase forms a permanent complex with DNA polymerase alpha. PCNA and RFC function as a clamp and a clamp loader. FEN 1 and RNase H1 remove the RNA from the Okazaki fragments and DNA ligase I joins the DNA.
